Organism: Oesophagostomum dentatum. Proteins placed by automatic annotation (unreviewed entries).

Sub-pathway: L-asparagine from L-aspartate (L-Gln route)
Step 1 of 1: asparagine synthase (glutamine-hydrolyzing) (EC 6.3.5.4). Genes: OESDEN_00438 (A0A0B1TTU7)
  L-aspartate + L-glutamine + ATP + H2O = L-asparagine + L-glutamate + AMP + diphosphate + H(+) [RHEA:12228]

Pathway: L-asparagine biosynthesis (amino-acid biosynthesis) in Oesophagostomum dentatum.
